UDP-N-acetyl-alpha-D-glucosamine biosynthesis in Lacticaseibacillus manihotivorans DSM 13343 = JCM 12514

Class: Nucleotide-sugar biosynthesis. Proteins placed by automatic annotation (unreviewed entries).

Sub-pathway: UDP-N-acetyl-alpha-D-glucosamine from N-acetyl-alpha-D-glucosamine 1-phosphate
Step 1 of 1: UDP-N-acetylglucosamine diphosphorylase (EC 2.7.7.23); glucosamine-1-phosphate N-acetyltransferase (EC 2.3.1.157). Genes: glmU (FD01_GL001646, A0A0R1RH65)
  N-acetyl-alpha-D-glucosamine 1-phosphate + UTP + H(+) = UDP-N-acetyl-alpha-D-glucosamine + diphosphate [RHEA:13509]
  alpha-D-glucosamine 1-phosphate + acetyl-CoA = N-acetyl-alpha-D-glucosamine 1-phosphate + CoA + H(+) [RHEA:13725]
